Pathway: O-Antigen repeat unit biosynthesis - Ethanoligenens harbinense
KEGG pathway eha00542
Organism: Ethanoligenens harbinense (Prokaryotes > Bacteria > Clostridia > Ethanoligenens)
The steps and any description are KEGG's general ones. This genome's genes are matched to them by orthology.
Class: Metabolism > Glycan biosynthesis and metabolism

[Genes]
* Ethha_0240: Glycosyl transferase, family 4, conserved region [K02851; EC 2.7.8.33, 2.7.8.35]
